# Akkermansia muciniphila Akk1476

Carbohydrate-active enzymes of this genome, by CAZy family (locus or protein name [GenBank protein]).
Taxonomy ID: 239935
Lineage: cellular organisms; Bacteria; Pseudomonadati; PVC group; Verrucomicrobiota; Verrucomicrobiia; Verrucomicrobiales; Akkermansiaceae; Akkermansia
Glycoside Hydrolases (GH) in 68 proteins; GlycosylTransferases (GT) in 79 proteins; Polysaccharide Lyases (PL) in 1 proteins; Carbohydrate Esterases (CE) in 4 proteins; Carbohydrate-Binding Modules (CBM) in 9 proteins

GH2
  J5W63_09335 [QWP20950.1]
  J5W63_01695 [QWP21980.1]
  J5W63_03090 [QWP22252.1]
  J5W63_09345 [QWP20952.1]
  J5W63_09340 [QWP20951.1]
  J5W63_04875 [QWP22585.1]
GH3
  J5W63_12655 (NagZ) [QWP21573.1]
GH13
  J5W63_12195 [QWP21487.1]
  J5W63_09210 [QWP20927.1]
GH16
  J5W63_12650 [QWP22971.1]
  J5W63_04140 [QWP22447.1]
  J5W63_05195 [QWP22926.1]
GH18
  J5W63_12935 [QWP21628.1]
  J5W63_11455 [QWP21344.1]
GH20
  J5W63_10835 [QWP21229.1]
  J5W63_02300 [QWP22098.1]
  J5W63_04100 [QWP22439.1]
  J5W63_10840 [QWP21230.1]
  J5W63_09355 [QWP20953.1]
  J5W63_12875 [QWP21616.1]
  J5W63_05155 [QWP22636.1]
  J5W63_02065 [QWP22052.1]
  J5W63_03570 [QWP22340.1]
  J5W63_12180 [QWP21484.1]
  J5W63_11555 [QWP21364.1]
  J5W63_06025 [QWP22797.1]
  J5W63_12810 [QWP21603.1]
GH27
  J5W63_04925 [QWP22595.1]
  J5W63_06700 [QWP20457.1]
GH29
  J5W63_00885 [QWP21831.1]
  J5W63_00055 [QWP21682.1]
  J5W63_02275 [QWP22093.1]
GH29+CBM32
  J5W63_05040 [QWP22613.1]
  J5W63_09720 [QWP21023.1]
GH31
  J5W63_11865 [QWP21423.1]
GH31+CBM32
  J5W63_05870 [QWP22766.1]
GH33
  J5W63_03520 [QWP22332.1]
  J5W63_04890 [QWP22588.1]
  J5W63_12055 [QWP21460.1]
GH35
  J5W63_04385 [QWP22494.1]
GH35+CBM32
  J5W63_09490 [QWP20978.1]
GH36
  J5W63_01265 [QWP21905.1]
  J5W63_02940 [QWP22222.1]
  J5W63_11505 [QWP21354.1]
  J5W63_05095 [QWP22624.1]
GH43
  J5W63_03955 [QWP22412.1]
GH57
  J5W63_11875 [QWP21425.1]
GH63
  J5W63_04095 [QWP22438.1]
GH77
  J5W63_09115 [QWP20909.1]
GH84
  J5W63_00315 [QWP21728.1]
  J5W63_02370 [QWP22112.1]
GH89
  J5W63_06910 [QWP20491.1]
GH95
  J5W63_01125 [QWP21877.1]
  J5W63_06510 [QWP22889.1]
  J5W63_00090 [QWP21689.1]
GH97
  J5W63_07685 [QWP20638.1]
GH105
  J5W63_05120 [QWP22629.1]
GH109
  J5W63_00080 [QWP21687.1]
  J5W63_05460 [QWP22688.1]
GH110
  J5W63_08065 [QWP20708.1]
GH177
  J5W63_06865 [QWP20487.1]
GH181
  J5W63_08515 [QWP20794.1]
GHnc
  J5W63_00805 [QWP22899.1]
  J5W63_10955 [QWP22960.1]
  J5W63_07925 [QWP20682.1]
GT2
  J5W63_03590 [QWP22343.1]
  J5W63_04295 [QWP22477.1]
  J5W63_08885 [QWP20864.1]
  J5W63_07965 [QWP20690.1]
  J5W63_05585 [QWP22713.1]
  J5W63_05600 [QWP22716.1]
  J5W63_07945 [QWP20686.1]
  J5W63_12560 [QWP21555.1]
  J5W63_07915 [QWP20680.1]
  J5W63_08880 [QWP20863.1]
  J5W63_03605 [QWP22346.1]
  J5W63_09675 [QWP21014.1]
  J5W63_12570 [QWP21557.1]
  J5W63_12555 [QWP21554.1]
  J5W63_05595 [QWP22715.1]
  J5W63_12495 [QWP21542.1]
  J5W63_02780 [QWP22191.1]
  J5W63_05590 [QWP22714.1]
  J5W63_07955 [QWP20688.1]
  J5W63_04310 [QWP22480.1]
  J5W63_02825 [QWP22200.1]
  J5W63_10300 [QWP21130.1]
  J5W63_03600 [QWP22345.1]
  J5W63_07865 [QWP20671.1]
GT4
  J5W63_07875 [QWP20673.1]
  J5W63_09660 [QWP21011.1]
  J5W63_09700 (fragment) [QWP21019.1]
  J5W63_09685 [QWP21016.1]
  J5W63_07910 [QWP20679.1]
  J5W63_07960 [QWP20689.1]
  J5W63_12530 (fragment) [QWP21549.1]
  J5W63_07935 [QWP20684.1]
  J5W63_04320 [QWP22482.1]
  J5W63_07905 [QWP20678.1]
  J5W63_12505 [QWP21544.1]
  J5W63_03630 [QWP22351.1]
  J5W63_07940 [QWP20685.1]
  J5W63_09695 (fragment) [QWP21018.1]
  J5W63_07950 [QWP20687.1]
  J5W63_12515 [QWP21546.1]
  J5W63_02530 [QWP22143.1]
  J5W63_12540 [QWP21551.1]
  J5W63_12510 [QWP21545.1]
  J5W63_11870 [QWP21424.1]
  J5W63_06265 (fragment) [QWP22840.1]
  J5W63_07595 [QWP20622.1]
  J5W63_12535 [QWP21550.1]
  J5W63_06260 (fragment) [QWP22974.1]
  J5W63_12500 [QWP21543.1]
GT6
  J5W63_13075 [QWP21654.1]
GT8
  J5W63_03610 [QWP22347.1]
  J5W63_05575 [QWP22711.1]
  J5W63_05580 [QWP22712.1]
  J5W63_04290 [QWP22476.1]
GT9
  J5W63_04300 [QWP22478.1]
GT10
  J5W63_04325 [QWP22483.1]
  J5W63_13060 [QWP21651.1]
  J5W63_13070 [QWP21653.1]
  J5W63_00295 (fragment) [QWP21724.1]
GT19
  J5W63_10600 (LpxB) [QWP22957.1]
GT26
  J5W63_09705 [QWP21020.1]
  J5W63_05215 [QWP22646.1]
GT28
  J5W63_03735 (MurG) [QWP22370.1]
  J5W63_05760 [QWP22746.1]
GT30
  J5W63_02705 [QWP22178.1]
GT31+GT11
  J5W63_13080 [QWP21655.1]
GT35
  J5W63_01400 (GlgP) [QWP21929.1]
GT51
  J5W63_12745 [QWP21591.1]
  J5W63_05425 (fragment) [QWP22682.1]
  J5W63_01070 [QWP21866.1]
  J5W63_07030 [QWP20513.1]
GT119
  J5W63_03730 [QWP22369.1]
GTnc
  J5W63_06255 [QWP22839.1]
  J5W63_04335 [QWP22485.1]
  J5W63_03625 [QWP22350.1]
  J5W63_13085 [QWP21656.1]
  J5W63_04175 [QWP22453.1]
  J5W63_13065 [QWP21652.1]
PL38
  J5W63_04465 [QWP22509.1]
CE4
  J5W63_08280 [QWP20749.1]
CE9
  J5W63_05615 (NagA) [QWP22719.1]
CE11
  J5W63_11590 [QWP21371.1]
CE20
  J5W63_02600 [QWP22157.1]
CBM32+GH123
  J5W63_04740 [QWP22561.1]
CBM48+GH13
  J5W63_10225 [QWP21115.1]
CBM50
  J5W63_04860 [QWP22582.1]
CBM51+GH110
  J5W63_02730 [QWP22183.1]
CBMnc
  J5W63_07795 [QWP20658.1]